Target: Nrg4
Organism: Mus musculus (translated from human by orthology)
Evidence: text mining, prediction, high-throughput screens or automatic expansion of pathway diagrams; not curated as such by hand
Identifier: Q9WTX4
Protein name: Pro-neuregulin-4, membrane-bound isoform

Text-mined or predicted regulation:
Transcription factors without a cited paper, each regulates transcription of Nrg4: Cebpa [HOCOMOCO, PAZAR, DoRothEA confidence C]; Ctcf, E2f1, Stat1, Tfap2c [PAZAR, DoRothEA confidence D]; Foxa1 [ARACNe-GTEx, JASPAR, PAZAR, DoRothEA confidence B]; Pcgf2 [ReMap, DoRothEA confidence D]